MapMan bin: RNA biosynthesis > RNA polymerase II-dependent transcription > transcription initiation > basal transcription factor (TFIIb)
Species: Saccharum spontaneum
Database: MapMan bin assignment (PLAZA 5.0)
Identifier: 15.3.3.2
Parent bin: RNA biosynthesis > RNA polymerase II-dependent transcription > transcription initiation

Genes assigned to this bin (3):
- Sspon.02G0036390-1B
- Sspon.02G0036390-1P
- Sspon.02G0036390-2D
